Phenylacetate degradation in Trinickia soli

Class: Aromatic compound metabolism. Proteins placed by automatic annotation (unreviewed entries).

Member: phenylacetate--CoA ligase (EC 6.2.1.30). Genes: paaF (C0Z19_27470, A0A2N7VE47)
  2-phenylacetate + ATP + CoA = phenylacetyl-CoA + AMP + diphosphate [RHEA:20956]
